Organism: Marchantia polymorpha
Source: MapMan bin assignment (MapMan store resource 538)

Genes assigned to this bin (1):
- mapoly0043s0080

MapMan bin: Vesicle trafficking > endocytic trafficking > ESCRT-mediated sorting > VPS4-VTA1 ESCRT-disassembly complex > regulatory component VTA1/LIP5
Identifier: 22.3.1.4.2
Parent bin: Vesicle trafficking > endocytic trafficking > ESCRT-mediated sorting > VPS4-VTA1 ESCRT-disassembly complex
